Organism: Microbacterium terrae. Proteins placed by automatic annotation (unreviewed entries).

Sub-pathway: L-seryl-tRNA(Sec) from L-serine and tRNA(Sec)
Step 1 of 1: serine--tRNA ligase (EC 6.1.1.11). Genes: serS (RS81_00604, A0A0M2HI95)
  tRNA(Ser) + L-serine + ATP = L-seryl-tRNA(Ser) + AMP + diphosphate + H(+) [RHEA:12292]
  tRNA(Sec) + L-serine + ATP = L-seryl-tRNA(Sec) + AMP + diphosphate + H(+) [RHEA:42580]

Pathway: selenocysteinyl-tRNA(Sec) biosynthesis (aminoacyl-trna biosynthesis) in Microbacterium terrae.
